L-threonine biosynthesis in Comamonas piscis

Class: Amino-acid biosynthesis. Proteins placed by automatic annotation (unreviewed entries).

Sub-pathway: L-threonine from L-aspartate
Step 1 of 5: aspartate kinase (EC 2.7.2.4). Genes: HS961_10275 (A0A7G5EGR3)
  L-aspartate + ATP = 4-phospho-L-aspartate + ADP [RHEA:23776]
Step 2 of 5: aspartate-semialdehyde dehydrogenase (EC 1.2.1.11). Genes: asd (HS961_07790, A0A7G5EFH5)
  L-aspartate 4-semialdehyde + phosphate + NADP(+) = 4-phospho-L-aspartate + NADPH + H(+) [RHEA:24284]
Step 4 of 5: homoserine kinase (EC 2.7.1.39). Genes: thrB (HS961_19940, A0A7G5ELQ2)
  L-homoserine + ATP = O-phospho-L-homoserine + ADP + H(+) [RHEA:13985]

Not placed at a step:
Other members. Genes: HS961_07905 (A0A7G5EFJ8)
